Pathway: DNA replication - Pseudomonas muyukensis
KEGG pathway pmuy03030
Organism: Pseudomonas muyukensis (Prokaryotes > Bacteria > other Gammaproteobacteria > Pseudomonas)
Genes are placed on KEGG's reference pathway by orthology. The organism may not use every step.
Class: Genetic Information Processing > Replication and repair

A complex network of interacting proteins and enzymes is required for DNA replication. Generally, DNA replication follows a multistep enzymatic pathway. At the DNA replication fork, a DNA helicase (DnaB or MCM complex) precedes the DNA synthetic machinery and unwinds the duplex parental DNA in cooperation with the SSB or RPA. On the leading strand, replication occurs continuously in a 5 to 3 direction, whereas on the lagging strand, DNA replication occurs discontinuously by synthesis and joining of short Okazaki fragments. In prokaryotes, the leading strand replication apparatus consists of a DNA polymerase (pol III core), a sliding clamp (beta), and a clamp loader (gamma delta complex). The DNA primase (DnaG) is needed to form RNA primers. Normally, during replication of the lagging-strand DNA template, an RNA primer is removed either by an RNase H or by the 5 to 3 exonuclease activity of DNA pol I, and the DNA ligase joins the Okazaki fragments. In eukaryotes, three DNA polymerases (alpha, delta, and epsilon) have been identified. DNA primase forms a permanent complex with DNA polymerase alpha. PCNA and RFC function as a clamp and a clamp loader. FEN 1 and RNase H1 remove the RNA from the Okazaki fragments and DNA ligase I joins the DNA.

Genes:
  dnaQ (KSS95_19140): DNA polymerase III subunit epsilon [K02342; EC 2.7.7.7]
  KSS95_01180: 3'-5' exonuclease [K02342; EC 2.7.7.7]
  dnaE (KSS95_21770): DNA polymerase III subunit alpha [K02337; EC 2.7.7.7]
  dnaX (KSS95_11020): DNA polymerase III subunit gamma/tau [K02343; EC 2.7.7.7]
  KSS95_10420: DNA polymerase III subunit delta' [K02341; EC 2.7.7.7]
  holA (KSS95_24430): DNA polymerase III subunit delta [K02340; EC 2.7.7.7]
  KSS95_22705: DNA polymerase III subunit chi [K02339; EC 2.7.7.7]
  dnaN (KSS95_03105): DNA polymerase III subunit beta [K02338; EC 2.7.7.7]
  dnaB (KSS95_05635): replicative DNA helicase [K02314; EC 5.6.2.3]
  dnaG (KSS95_00960): DNA primase [K02316; EC 2.7.7.101]
  KSS95_00435: single-stranded DNA-binding protein [K03111]
  rnhA (KSS95_19145): ribonuclease HI [K03469; EC 3.1.26.4]
  rnhB (KSS95_21775): ribonuclease HII [K03470; EC 3.1.26.4]
  polA (KSS95_02725): DNA polymerase I [K02335; EC 2.7.7.7]
  ligA (KSS95_10990): NAD-dependent DNA ligase LigA [K01972; EC 6.5.1.2]
